gluconeogenesis I

Organism: Brassica rapa FPsc
Source: Brapa_FPscCyc table of 20180702 (computationally predicted pathway/genome database)

Reactions in order:
1. (S)-malate + NAD+ <=> oxaloacetate + NADH + H+ (EC 1.1.1.37; MALATE-DEH-RXN)
   enzyme: malate dehydrogenase, encoded by Brara.B00322, Brara.D01361, Brara.E01474, Brara.F00129, Brara.F01748, Brara.F01962, Brara.H00143, Brara.H03050, Brara.I01782, Brara.J00254, Brara.J01098, Brara.J02369
2. oxaloacetate + ATP <=> CO2 + phosphoenolpyruvate + ADP (EC 4.1.1.49; PEPCARBOXYKIN-RXN)
   enzyme: phosphoenolpyruvate carboxykinase (ATP), encoded by Brara.A00111, Brara.B03966, Brara.E03439, Brara.F02437, Brara.K01242
3. (S)-malate + NAD+ => pyruvate + CO2 + NADH (EC 1.1.1.38; 1.1.1.39-RXN)
   enzyme: malate dehydrogenase, NAD-requiring, encoded by Brara.B01395, Brara.C02902, Brara.C03938, Brara.D00712, Brara.E01565, Brara.F00178, Brara.G00613, Brara.H00160, Brara.H00527, Brara.I00034, Brara.I00951
4. (S)-malate + NADP+ => pyruvate + CO2 + NADPH (EC 1.1.1.40; MALIC-NADP-RXN)
   enzyme: malate dehydrogenase, encoded by Brara.B00420, Brara.B01152, Brara.C00470, Brara.C01143, Brara.F02765, Brara.G00095, Brara.G02201, Brara.J01219
5. H2O + pyruvate + ATP <=> 2 H+ + phosphate + phosphoenolpyruvate + AMP (EC 2.7.9.2; PEPSYNTH-RXN)
   no enzyme is linked to this step in the database
   follows step 3
6. phosphoenolpyruvate + H2O <=> 2-phospho-D-glycerate (EC 4.2.1.11; 2PGADEHYDRAT-RXN)
   enzyme: enolase, encoded by Brara.C01835, Brara.D02228, Brara.E00832, Brara.E01206, Brara.E01345, Brara.G03213, Brara.I03593
   follows step 2
7. 2-phospho-D-glycerate <=> 3-phospho-D-glycerate (EC 5.4.2.12; 3PGAREARR-RXN)
   enzyme: 2,3-bisphosphoglycerate-independent phosphoglycerate mutase, encoded by Brara.B03408, Brara.F03057, Brara.H02797
8. 3-phospho-D-glycerate + ATP <=> 3-phospho-D-glyceroyl phosphate + ADP (EC 2.7.2.3; PHOSGLYPHOS-RXN)
   enzyme: phosphoglycerate kinase, encoded by Brara.A03317, Brara.B02375, Brara.B02376, Brara.C03433, Brara.E02825, Brara.G02075, Brara.G03672
9. H+ + 3-phospho-D-glyceroyl phosphate + NADH <=> D-glyceraldehyde 3-phosphate + phosphate + NAD+ (EC 1.2.1.12; GAPOXNPHOSPHN-RXN)
   enzyme: glyceraldehyde-3-phosphate dehydrogenase, encoded by Brara.A03779, Brara.B02372, Brara.C03042, Brara.E03464, Brara.F00897, Brara.F01129, Brara.G02076, Brara.H02604, Brara.I05055, Brara.K00208, Brara.K01550
10. glycerone phosphate <=> D-glyceraldehyde 3-phosphate (EC 5.3.1.1; TRIOSEPISOMERIZATION-RXN)
   enzyme: triose-phosphate isomerase, encoded by Brara.D00397, Brara.D00398, Brara.D01251, Brara.G01664, Brara.I04662
   follows step 11
11. glycerone phosphate + D-glyceraldehyde 3-phosphate <=> β-D-fructofuranose 1,6-bisphosphate (EC 4.1.2.13; F16ALDOLASE-RXN)
   enzyme: fructose-bisphosphate aldolase, encoded by Brara.A00021, Brara.A01641, Brara.B03018, Brara.D00562, Brara.D01260, Brara.D02224, Brara.D02225, Brara.F03889, Brara.G01564, Brara.H01833, Brara.I03592, Brara.I04650, Brara.J02806
   follows step 9
12. β-D-fructofuranose 1,6-bisphosphate + H2O => β-D-fructofuranose 6-phosphate + phosphate (EC 3.1.3.11; F16BDEPHOS-RXN; location: periplasm (sensu Gram-negative Bacteria), cytosol)
   enzyme: fructose-1,6-bisphosphatase, encoded by Brara.D00490, Brara.D00739, Brara.E01083, Brara.F02317, Brara.G01075, Brara.H00472, Brara.I03677
13. β-D-fructofuranose 6-phosphate <=> α-D-glucose 6-phosphate (EC 5.3.1.9; PGLUCISOM-RXN)
   enzyme: glucose-6-phosphate isomerase, encoded by Brara.A01467, Brara.I01748, Brara.K01490

Genes (92): Brara.B00322, Brara.D01361, Brara.E01474, Brara.F00129, Brara.F01748, Brara.F01962, Brara.H00143, Brara.H03050, Brara.I01782, Brara.J00254, Brara.J01098, Brara.J02369, Brara.A00111, Brara.B03966, Brara.E03439, Brara.F02437, Brara.K01242, Brara.B01395, Brara.C02902, Brara.C03938, Brara.D00712, Brara.E01565, Brara.F00178, Brara.G00613, Brara.H00160, Brara.H00527, Brara.I00034, Brara.I00951, Brara.B00420, Brara.B01152, Brara.C00470, Brara.C01143, Brara.F02765, Brara.G00095, Brara.G02201, Brara.J01219, Brara.C01835, Brara.D02228, Brara.E00832, Brara.E01206, Brara.E01345, Brara.G03213, Brara.I03593, Brara.B03408, Brara.F03057, Brara.H02797, Brara.A03317, Brara.B02375, Brara.B02376, Brara.C03433, Brara.E02825, Brara.G02075, Brara.G03672, Brara.A03779, Brara.B02372, Brara.C03042, Brara.E03464, Brara.F00897, Brara.F01129, Brara.G02076, Brara.H02604, Brara.I05055, Brara.K00208, Brara.K01550, Brara.D00397, Brara.D00398, Brara.D01251, Brara.G01664, Brara.I04662, Brara.A00021, Brara.A01641, Brara.B03018, Brara.D00562, Brara.D01260, Brara.D02224, Brara.D02225, Brara.F03889, Brara.G01564, Brara.H01833, Brara.I03592, Brara.I04650, Brara.J02806, Brara.D00490, Brara.D00739, Brara.E01083, Brara.F02317, Brara.G01075, Brara.H00472, Brara.I03677, Brara.A01467, Brara.I01748, Brara.K01490

Identifier: GLUCONEO-PWY
Pathway class: Gluconeogenesis
Linked pathways: (S)-malate -> acetyl-CoA + H2O + glyoxylate => H+ + (S)-malate + coenzyme A
Evidence in the reference record: experimental

Summary (from the reference record of this pathway):
Gluconeogenesis is the generation of glucose from non-sugar carbon substrates like pyruvate, lactate, glycerol and a variety of amino acids. The conversion of amino acids into sugars occurs through the release of acetyl-CoA during their oxidation (e.g. fatty acid β-oxidation II (peroxisome)), which is then converted into oxaloacetate via the glyoxylate cycle. Pyruvate orthophosphate dikinase (PPDK), which catalyzes the conversion of pyruvate into phosphoenolpyruvate (PEP), is known for its role in C4 photosynthesis but has no established function in C3 plants. In Arabidopsis thaliana, one gene is thought to encode this enzyme. It has been proposed that it might provide a source of PEP to gluconeogenesis although this remains to be ascertained [PMID 16915520]. Although many of the steps in the gluconeogenesis pathways are shared with those of the glycolysis IV (plant cytosol), gluconeogenesis cannot be considered as a reversible occurrence of glycolysis because the three irreversible steps in glycolysis are bypassed in gluconeogenesis. Indeed, this mechanism ensures that both pathways do not function at the same time. One of these bypasses is the conversion step from fructose 1,6-bisphosphate to β-D-fructofuranose 6-phosphate: the glycolytic reaction is irreversibly catalyzed by phosphofructokinase, whereas, in gluconeogenesis, this is performed by a fructose-1.6-bisphosphatase. Further details concerning the regulation of gluconeogenesis/glycolysis can be found in. Note: The existence of this pathway in poplar has been computationally predicted. A preliminary review by a curator, based on various criteria, indicates that the pathway might be relevant in poplar. Nevertheless, the existence of this pathway in poplar has not been experimentally verified. For more information on the pathway please refer to the corresponding PlantCyc pathway linked to this page.
